Organism: Mycolicibacterium insubricum. Proteins placed by automatic annotation (unreviewed entries).

Sub-pathway: D-glyceraldehyde 3-phosphate and beta-D-fructose 6-phosphate from D-ribose 5-phosphate and D-xylulose 5-phosphate (non-oxidative stage)
Step 2 of 3: transaldolase (EC 2.2.1.2). Genes: tal (BST26_09340, A0A1X0DGV9)
  D-sedoheptulose 7-phosphate + D-glyceraldehyde 3-phosphate = D-erythrose 4-phosphate + beta-D-fructose 6-phosphate [RHEA:17053]

Sub-pathway: D-ribulose 5-phosphate from D-glucose 6-phosphate (oxidative stage)
Step 1 of 3: glucose-6-phosphate dehydrogenase (NADP(+)) (EC 1.1.1.49); glucose-6-phosphate dehydrogenase [NAD(P)(+)] (EC 1.1.1.363). Genes: zwf (BST26_09345, A0A1X0DFA3)
  D-glucose 6-phosphate + NADP(+) = 6-phospho-D-glucono-1,5-lactone + NADPH + H(+) [RHEA:15841]
Step 2 of 3: 6-phosphogluconolactonase (EC 3.1.1.31). Genes: pgl (BST26_09355, A0A1X0DFW2)
  6-phospho-D-glucono-1,5-lactone + H2O = 6-phospho-D-gluconate + H(+) [RHEA:12556]
Step 3 of 3: phosphogluconate dehydrogenase (NADP(+)-dependent, decarboxylating) (EC 1.1.1.44). Genes: BST26_01110 (A0A1X0DN26)
  6-phospho-D-gluconate + NADP(+) = D-ribulose 5-phosphate + CO2 + NADPH [RHEA:10116]

Pathway: pentose phosphate pathway (carbohydrate degradation) in Mycolicibacterium insubricum.
